# Chlorocyclohexane and chlorobenzene degradation - Bradyrhizobium sediminis
KEGG pathway bsei00361
Organism: Bradyrhizobium sediminis (Prokaryotes > Bacteria > Alphaproteobacteria > Bradyrhizobium)
Derived from the reference map by orthology, which does not show that the pathway is active here.
Only part of this genome's gene assignments is listed here.
Class: Metabolism > Xenobiotics biodegradation and metabolism

[Reactions]
* 2-Chloromaleylacetate => 2-Maleylacetate. 2-Chloromaleylacetate + NADH <=> 2-Maleylacetate + NAD+ + Cl- (R05355, EC 1.3.1.32). Catalysed by maleylacetate reductase: KMZ68_02990.
* 2,5-Dichloro-carboxymethylenebut-2-en-4-olide => 2,5-Dichloro-4-oxohex-2-enedioate. 2,5-Dichloro-carboxymethylenebut-2-en-4-olide + H2O <=> 2,5-Dichloro-4-oxohex-2-enedioate (R06835, EC 3.1.1.45). Catalysed by carboxymethylenebutenolidase: KMZ68_21760.
* 2,5-Dichloro-4-oxohex-2-enedioate => 2-Chloro-3-oxoadipate. 2,5-Dichloro-4-oxohex-2-enedioate + 2 NADH + 2 H+ <=> 2-Chloro-3-oxoadipate + Hydrochloric acid + 2 NAD+ (R06848, EC 1.3.1.32). Catalysed by maleylacetate reductase: KMZ68_02990.
* Chloroacetic acid => Glycolate. Chloroacetic acid + H2O <=> Glycolate + Hydrochloric acid (R05287, EC 3.8.1.2). Catalysed by 2-haloacid dehalogenase: KMZ68_10460.
* cis-2-Chloro-4-carboxymethylenebut-2-en-1,4-olide => 2-Chloromaleylacetate. cis-2-Chloro-4-carboxymethylenebut-2-en-1,4-olide + H2O <=> 2-Chloromaleylacetate (R05511, EC 3.1.1.45). Catalysed by carboxymethylenebutenolidase: KMZ68_21760.
* trans-4-Carboxymethylenebut-2-en-4-olide => 2-Maleylacetate. trans-4-Carboxymethylenebut-2-en-4-olide + H2O <=> 2-Maleylacetate (R06838, EC 3.1.1.45). Catalysed by carboxymethylenebutenolidase: KMZ68_21760.
* cis-4-Carboxymethylenebut-2-en-4-olide => 2-Maleylacetate. cis-4-Carboxymethylenebut-2-en-4-olide + H2O <=> 2-Maleylacetate (R03893, EC 3.1.1.45). Catalysed by carboxymethylenebutenolidase: KMZ68_21760.
* Protoanemonin => cis-Acetylacrylate. Protoanemonin + H2O <=> cis-Acetylacrylate (R05510, EC 3.1.1.45). Catalysed by carboxymethylenebutenolidase: KMZ68_21760.
* 2,3,5-Trichlorodienelactone => 2,3,5-Trichloromaleylacetate. 2,3,5-Trichlorodienelactone + H2O <=> 2,3,5-Trichloromaleylacetate (R09136, EC 3.1.1.45). Catalysed by carboxymethylenebutenolidase: KMZ68_21760.
* 2,3,5-Trichloromaleylacetate => 2,4-Dichloro-3-oxoadipate. 2,3,5-Trichloromaleylacetate + 2 NADH + 2 H+ <=> 2,4-Dichloro-3-oxoadipate + 2 NAD+ + Hydrochloric acid (R09137, EC 1.3.1.32). Catalysed by maleylacetate reductase: KMZ68_02990.
* 2,3,5-Trichloromaleylacetate => 2,4-Dichloro-3-oxoadipate. 2,3,5-Trichloromaleylacetate + 2 NADPH + 2 H+ <=> 2,4-Dichloro-3-oxoadipate + 2 NADP+ + Hydrochloric acid (R09138, EC 1.3.1.32). Catalysed by maleylacetate reductase: KMZ68_02990.
